dTDP-N-acetylthomosamine biosynthesis

Organism: Yersinia pestis CO92
Source: YPES214092Cyc 21.5 (computationally predicted pathway/genome database)

Identifier: PWY-7315
Synonyms: dTDP-4-acetamido-α-D-fucose biosynthesis; dTDP-4-acetamido-4,6-dideoxy-α-D-galactose biosynthesis
Pathway class: dTDP-sugar Biosynthesis
Part of: enterobacterial common antigen biosynthesis
Linked pathways: dTDP-N-acetylthomosamine -> enterobacterial common antigen biosynthesis
Evidence: computational

Reaction steps:
1. H+ + α-D-glucose 1-phosphate + dTTP => dTDP-α-D-glucose + diphosphate (EC 2.7.7.24; DTDPGLUCOSEPP-RXN)
   enzyme: glucose-1-phosphate thymidylyltransferase, encoded by rffH (YPO3861)
2. dTDP-α-D-glucose => H2O + dTDP-4-dehydro-6-deoxy-α-D-glucopyranose (EC 4.2.1.46; DTDPGLUCDEHYDRAT-RXN)
   enzyme: dTDP-D-glucose-4,6-dehydratase, encoded by rffG (YPO3862)
3. dTDP-4-dehydro-6-deoxy-α-D-glucopyranose + L-glutamate <=> dTDP-thomosamine + 2-oxoglutarate (EC 2.6.1.59; RFFTRANS-RXN)
   enzyme: TDP-4-oxo-6-deoxy-D-glucose transaminase, encoded by rffA (YPO3859)
4. dTDP-thomosamine + acetyl-CoA => H+ + dTDP-N-acetylthomosamine + coenzyme A (EC 2.3.1.210; TDPFUCACTRANS-RXN)
   enzyme: TDP-fucosamine acetyltransferase, encoded by rffC (YPO3860)

Genes (4): rfbA, rffG, rffA, rffC
